Organism: Methanofollis aquaemaris. Proteins placed by automatic annotation (unreviewed entries).

Sub-pathway: L-ornithine and N-acetyl-L-glutamate from L-glutamate and N(2)-acetyl-L-ornithine (cyclic)
Step 1 of 1: glutamate N-acetyltransferase (EC 2.3.1.35). Genes: argJ (RJ40_07345, A0A8A3S4Z1)
  N(2)-acetyl-L-ornithine + L-glutamate = N-acetyl-L-glutamate + L-ornithine [RHEA:15349]

Sub-pathway: N(2)-acetyl-L-ornithine from L-glutamate
Step 2 of 4: acetylglutamate kinase (EC 2.7.2.8). Genes: argB (RJ40_07340, A0A8A3S6U5)
  N-acetyl-L-glutamate + ATP = N-acetyl-L-glutamyl 5-phosphate + ADP [RHEA:14629]
Step 3 of 4: N-acetyl-gamma-glutamyl-phosphate reductase (EC 1.2.1.38). Genes: argC (RJ40_07355, A0A8A3S5B4)
  N-acetyl-L-glutamate 5-semialdehyde + phosphate + NADP(+) = N-acetyl-L-glutamyl 5-phosphate + NADPH + H(+) [RHEA:21588]

Sub-pathway: carbamoyl phosphate from bicarbonate
Step 1 of 1: carbamoyl-phosphate synthase (glutamine-hydrolyzing) (EC 6.3.5.5). Genes: carA (RJ40_00035, A0A8A3S0U9)
  hydrogencarbonate + L-glutamine + 2 ATP + H2O = carbamoyl phosphate + L-glutamate + 2 ADP + phosphate + 2 H(+) [RHEA:18633]
  L-glutamine + H2O = L-glutamate + NH4(+) [RHEA:15889]
Step 1 of 1: carbamoyl-phosphate synthase (glutamine-hydrolyzing) (EC 6.3.5.5); carbamoyl-phosphate synthase (ammonia) (EC 6.3.4.16). Genes: carB (RJ40_00030, A0A8A3S2G9)
  hydrogencarbonate + L-glutamine + 2 ATP + H2O = carbamoyl phosphate + L-glutamate + 2 ADP + phosphate + 2 H(+) [RHEA:18633]
  hydrogencarbonate + NH4(+) + 2 ATP = carbamoyl phosphate + 2 ADP + phosphate + 2 H(+) [RHEA:18029]

Sub-pathway: L-arginine from L-ornithine and carbamoyl phosphate
Step 2 of 3: argininosuccinate synthase (EC 6.3.4.5). Genes: argG (RJ40_12870, A0A8A3S8G5)
  L-citrulline + L-aspartate + ATP = 2-(N(omega)-L-arginino)succinate + AMP + diphosphate + H(+) [RHEA:10932]
Step 3 of 3: argininosuccinate lyase (EC 4.3.2.1). Genes: argH (RJ40_11735, A0A8A3S7K1)
  2-(N(omega)-L-arginino)succinate = fumarate + L-arginine [RHEA:24020]

Pathway: L-arginine biosynthesis (amino-acid biosynthesis) in Methanofollis aquaemaris.
